Protein ubiquitination in Betta splendens

Class: Protein modification. Proteins placed by automatic annotation (unreviewed entries).

Member: non-specific serine/threonine protein kinase (EC 2.7.11.1). Genes: LOC114858393 (A0A6P7MWP1)
  L-seryl-[protein] + ATP = O-phospho-L-seryl-[protein] + ADP + H(+) [RHEA:17989]
  L-threonyl-[protein] + ATP = O-phospho-L-threonyl-[protein] + ADP + H(+) [RHEA:46608]
Member: small monomeric GTPase (EC 3.6.5.2). Genes: rab40b (A0A6P7L3X6), LOC114853041 (A0A6P7M541), rab40c (A0A6P7N689)
  GTP + H2O = GDP + phosphate + H(+) [RHEA:19669]
Member: non-specific serine/threonine protein kinase (EC 2.7.11.1). Genes: LOC114855470 (A0A6P7MI74)
  L-threonyl-[protein] + ATP = O-phospho-L-threonyl-[protein] + ADP + H(+) [RHEA:46608]
  L-seryl-[protein] + ATP = O-phospho-L-seryl-[protein] + ADP + H(+) [RHEA:17989]
Other members. Genes: fbxo9 (A0A6P7KJ65), LOC114841934 (A0A6P7KK86), fbxo5 (A0A6P7KM94), si:ch1073-228j22.2 (A0A6P7KMA1), prkn (A0A6P7KMU2), cblc (A0A6P7KP21), fbxo43 (A0A6P7KPG2), LOC114843037 (A0A6P7KR26), fbxo32 (A0A6P7KRR3), dcaf13 (A0A6P7KTE6), hecw2b (A0A6P7KTL2), marchf11 (A0A6P7KXJ4), rnf182 (A0A6P7KXL5), asb10 (A0A6P7KY04), rnf2 (A0A6P7KYE7), LOC114844374 (A0A6P7KYK4), LOC114844375 (A0A6P7KYP1), parp2 (A0A6P7KZC4), LOC114844471 (A0A6P7L194), LOC114845097 (A0A6P7L2B0), mib1 (A0A6P7L2F6), LOC114845443 (A0A6P7L3W6), spsb3b (A0A6P7L433), anapc16 (A0A6P7L4G1), LOC114845327 (A0A6P7L4Z5), socs3b (A0A6P7L6P0), si:dkey-3h3.3 (A0A6P7L7M7), asb3 (A0A6P7L811), spop (A0A6P7L9K0), ubr3 (A0A6P7LBB4), neurl2 (A0A6P7LC14), marchf4b (A0A6P7LD59), LOC114847151 (A0A6P7LDF4), hecw2a (A0A6P7LDR8), asb1 (A0A6P7LE49), mycbp2 (A0A6P7LEV1), asb11 (A0A6P7LH24), LOC114848086 (A0A6P7LJR3), hectd1 (A0A6P7LKN8), ubr1 (A0A6P7LN31), LOC114849309 (A0A6P7LRC6), LOC114849405 (A0A6P7LRV1), fbxo25 (A0A6P7LSF2), rnf8 (A0A6P7LTC8), LOC114851382 (A0A6P7LW21), LOC114851921 (A0A6P7M0F7), socs4 (A0A6P7M0P4), nedd4a (A0A6P7M0Q3), asb7 (A0A6P7M0U4), traf6 (A0A6P7M1W3), zgc:165481 (A0A6P7M2M0), klhl15 (A0A6P7M385), uba6 (A0A6P7M3E3), anapc4 (A0A6P7M510), uhrf1 (A0A6P7M5A6), LOC114852913 (A0A6P7M5D1), sh3rf1 (A0A6P7M621), LOC114852989 (A0A6P7M6A7), herc2 (A0A6P7M829), LOC114853765 (A0A6P7M9V3), fbxl5 (A0A6P7MA16), dcaf11 (A0A6P7MB24), shrprbck1r (A0A6P7MB38), rnf152 (A0A6P7MCF2), LOC114854123 (A0A6P7MCI4), fbxo45 (A0A6P7MDL4), cul2 (A0A6P7MER0), uba7 (A0A6P7MEW7), dtx3la (A0A6P7MGB7), LOC114855642 (A0A6P7MJP7), crbn (A0A6P7MJS5), rbck1 (A0A6P7MK80), itcha (A0A6P7MKE1), LOC114855915 (A0A6P7MKH1), LOC114855963 (A0A6P7ML64), rad18 (A0A6P7MLT1), cish (A0A6P7MM66), mkrn2 (A0A6P7MM84), LOC114855840 (A0A6P7MMV1), asb13b (A0A6P7MNW3), fbxo31 (A0A6P7MPA9), dtx3lb.3 (A0A6P7MPK7), siah1 (A0A6P7MQH5), keap1b (A0A6P7MRM2), wwp2 (A0A6P7MT95), klhl36 (A0A6P7MUS7), uba1 (A0A6P7MVK6), LOC114857856 (A0A6P7MW62), marchf9 (A0A6P7MWS9), spsb1 (A0A6P7MXU3), mib2 (A0A6P7MYB3), asb8 (A0A6P7MYR3), LOC114858009 (A0A6P7MYW4), LOC114858841 (A0A6P7MZ17), klhl17 (A0A6P7MZ86), mkrn4 (A0A6P7N016), huwe1 (A0A6P7N023), ube4b (A0A6P7N060), rnf114 (A0A6P7N096), LOC114859100 (A0A6P7N099), asb14b (A0A6P7N0V8), klhl21 (A0A6P7N111), asb16 (A0A6P7N393), rnf41 (A0A6P7N3K0), dtx3 (A0A6P7N4J3), smurf1 (A0A6P7N4N8), LOC114860151 (A0A6P7N4X4), spsb3a (A0A6P7N6D0), si:busm1-163l24.3 (A0A6P7N7B1), socs1a (A0A6P7N859), smurf2 (A0A6P7N861), socs7 (A0A6P7N8V8), mkrn1 (A0A6P7NAN2), ubac1 (A0A6P7NCM0), socs3a (A0A6P7ND53), socs2 (A0A6P7ND60), anapc2 (A0A6P7NDK4), asb13a.2 (A0A6P7NDM7), LOC114861380 (A0A6P7NDZ8), si:ch211-244b2.3 (A0A6P7NEA2), asb6 (A0A6P7NEK4), wsb2 (A0A6P7NFD9), chfr (A0A6P7NFI6), asb15b (A0A6P7NFZ1), klhl22 (A0A6P7NHC9), znrf3 (A0A6P7NI19), anapc5 (A0A6P7NIH0), dtx1 (A0A6P7NJJ0), asb13a.1 (A0A6P7NJQ9), syvn1 (A0A6P7NLW9), cbll1 (A0A6P7NMS2), LOC114863984 (A0A6P7NQT6), cul4b (A0A6P7NRR5), mylipa (A0A6P7NS56), asb4 (A0A6P7NT49), asb5a (A0A6P7NT66), prpf19 (A0A6P7NTK0), rnf5 (A0A6P7NTV9), asb12b (A0A6P7NTW1), LOC114866138 (A0A6P7NUS2), rnf185 (A0A6P7NVY1), nedd4l (A0A6P7NWS9), LOC114867159 (A0A6P7NZN1), LOC114867808 (A0A6P7P2S8), rnf170 (A0A6P7P308), wsb1 (A0A6P7P383), dtx4a (A0A6P7P3G4), trip12 (A0A6P7P3L0), LOC114868948 (A0A6P7P7D3), ttc3 (A0A6P7P9Q6), cbl (A0A6P7P9W4), dtx2 (A0A6P7PA53), siah2l (A0A6P7PB30), LOC114867766 (A0A6P7PB83), ube4a (A0A6P7PC43), LOC114869982 (A0A6P7PC74), socs9 (A0A6P7PC99), tiparp (A0A6P7PD92), LOC114868955 (A0A6P7PDQ3), cblb (A0A6P7PF89), ltn1 (A0A6P7PFZ6), skp1 (A0A6P7PG41), cul3b (A0A6P7PHJ8), socs5b (A0A6P7PUR6), asb2a.2 (A0A8M1HAC1)
